One subsystem of Lactobacillus aviarius subsp. araffinosus DSM 20653 (Tjmoutinho/Lactobacillus), a genome-scale metabolic model of Ligilactobacillus araffinosus DSM 20653: 6 reactions and 1 gene.
The model file names no subsystems; reactions are grouped by the subsystem or pathway that their identifiers have in BiGG, VMH, KEGG or MetaCyc, so a group may be only a fragment of its pathway.

1. hydroxycinnamoyl-CoA:anthocyanidin 3,5-diglucoside 5-O-glucoside-6'''-O-hydroxycinnamoyltransferase, EC 2.3.1.153
   4-Coumaroyl-CoA + Pelargonin <=> CoA + Pelargonidin 3-O-beta-D-glucoside 5-O-(6-coumaroyl-beta-D-glucoside)  (cytosol)
   Genes: 1423820_._4_._peg_._1419

2. hydroxycinnamoyl-CoA:anthocyanidin 3,5-diglucoside 5-O-glucoside-6'''-O-hydroxycinnamoyltransferase, EC 2.3.1.153
   Caffeoyl-CoA + Cyanin <=> CoA + Cyanidin 3-glucoside 5-caffeoylglucoside  (cytosol)
   Genes: 1423820_._4_._peg_._1419

3. hydroxycinnamoyl-CoA:anthocyanidin 3,5-diglucoside 5-O-glucoside-6'''-O-hydroxycinnamoyltransferase, EC 2.3.1.153
   Caffeoyl-CoA + Delphin <=> CoA + Delphinidin 3-glucoside 5-caffoyl-glucoside  (cytosol)
   Genes: 1423820_._4_._peg_._1419

4. hydroxycinnamoyl-CoA:anthocyanidin 3,5-diglucoside 5-O-glucoside-6'''-O-hydroxycinnamoyltransferase, EC 2.3.1.153
   4-Coumaroyl-CoA + Delphin <=> CoA + Delphinidin 3-O-beta-D-glucoside 5-O-(6-coumaroyl-beta-D-glucoside)  (cytosol)
   Genes: 1423820_._4_._peg_._1419

5. hydroxycinnamoyl-CoA:anthocyanidin 3,5-diglucoside 5-O-glucoside-6'''-O-hydroxycinnamoyltransferase, EC 2.3.1.153
   Caffeoyl-CoA + Pelargonin <=> CoA + Pelargonidin 3-glucoside 5-caffeoylglucoside  (cytosol)
   Genes: 1423820_._4_._peg_._1419

6. hydroxycinnamoyl-CoA:anthocyanidin 3,5-diglucoside 5-O-glucoside-6'''-O-hydroxycinnamoyltransferase, EC 2.3.1.153
   4-Coumaroyl-CoA + Cyanin <=> CoA + Cyanidin 3-O-beta-D-glucoside 5-O-(6-coumaroyl-beta-D-glucoside)  (cytosol)
   Genes: 1423820_._4_._peg_._1419

Subsystem: Anthocyanin biosynthesis